Phenylacetate degradation in Amycolatopsis sacchari

Class: Aromatic compound metabolism. Proteins placed by automatic annotation (unreviewed entries).

Member: phenylacetate--CoA ligase (EC 6.2.1.30). Genes: SAMN05421835_10594 (A0A1I3R1X1)
  2-phenylacetate + ATP + CoA = phenylacetyl-CoA + AMP + diphosphate [RHEA:20956]
